One subsystem of 1307443.5 (emmamglass/Bacterial_Pathogens_GENRE_Database), a genome-scale metabolic model of Fusobacterium hwasookii ChDC F206: 7 reactions and 13 genes.
The model file names no subsystems; reactions are grouped by the subsystem or pathway that their identifiers have in BiGG, VMH, KEGG or MetaCyc, so a group may be only a fragment of its pathway.
Identifiers like ssif:AL483_04090 are KEGG genes, often of other species, which seem to stand in for this genome's matching genes.

- (R)-S-Lactoylglutathione + H2O ⇌ GSH + D-Lactate + H+ in the cytosol. Glyoxalase Ii (EC 3.1.2.6), encoded by haxi:HAALTHF_35130n or ssif:AL483_04090 or fhw:RN87_08635 or fhw:RN87_07930.
- (R)-S-Lactoylglutathione ⇌ 2-Oxopropanal + GSH in the cytosol. (R)-S-Lactoylglutathione methylglyoxal-lyase (isomerizing) (EC 4.4.1.5), encoded by ppi:YSA_06744 or fhw:RN87_08250 or fnu:FN0356.
- NAD + D-Lactate ⇌ NADH + Pyruvate + H+ in the cytosol. D-Lactate Dehydrogenase (EC 1.1.1.28), encoded by fhw:RN87_05565 or fhw:RN87_05455.
- NTP + Pyruvate ⇌ NDP + Phosphoenolpyruvate + H+ in the cytosol. NTP:pyruvate O2-phosphotransferase (EC 2.7.1.40), encoded by fhw:RN87_03280.
- ATP + Phosphate + Pyruvate → PPi + AMP + Phosphoenolpyruvate + 2 H+ in the cytosol. Ppdk (EC 2.7.9.1), encoded by fhw:RN87_07245.
- CoA + Pyruvate ⇌ Acetyl-CoA + Formate in the cytosol. Pyruvate Formate Lyase (EC 2.3.1.54), encoded by fhw:RN87_10850.
- Oxaloacetate + H+ → CO2 + Pyruvate in the cytosol. Oxaloacetate Carboxy-Lyase (Pyruvate-Forming) (EC 1.1.1.38, 1.1.1.40, 4.1.1.112), encoded by fhw:RN87_04870.

Subsystem: Pyruvate metabolism